Protein lipoylation via endogenous pathway in Acetobacter fabarum

Class: Protein modification. Proteins placed by automatic annotation (unreviewed entries).

Sub-pathway: protein N(6)-(lipoyl)lysine from octanoyl-[acyl-carrier-protein]
Step 1 of 2: lipoyl(octanoyl) transferase (EC 2.3.1.181). Genes: lipB (B8X00_00725, A0A269Y193)
  octanoyl-[ACP] + L-lysyl-[protein] = N(6)-octanoyl-L-lysyl-[protein] + holo-[ACP] + H(+) [RHEA:17665]
Step 2 of 2: lipoyl synthase (EC 2.8.1.8). Genes: lipA (B8X00_00210, A0A269Y3G1)
  [[Fe-S] cluster scaffold protein carrying a second [4Fe-4S](2+) cluster] + N(6)-octanoyl-L-lysyl-[protein] + 2 oxidized [2Fe-2S]-[ferredoxin] + 2 S-adenosyl-L-methionine + 4 H(+) = [[Fe-S] cluster scaffold protein] + N(6)-[(R)-dihydrolipoyl]-L-lysyl-[protein] + 4 Fe(3+) + 2 hydrogen sulfide + 2 5'-deoxyadenosine + 2 L-methionine + 2 reduced [2Fe-2S]-[ferredoxin] [RHEA:16585]
